Urea degradation in Fischerella muscicola CCMEE 5323

Class: Nitrogen metabolism. Proteins placed by automatic annotation (unreviewed entries).

Sub-pathway: CO(2) and NH(3) from urea (urease route)
Step 1 of 1: urease (EC 3.5.1.5). Genes: ureA (CEN44_27280, A0A2N6JVB1), ureB (CEN44_16285, A0A2N6K128), ureC (CEN44_16280, A0A2N6K175)
  urea + 2 H2O + H(+) = hydrogencarbonate + 2 NH4(+) [RHEA:20557]
